A KEGG organism pathway
Organism: Shewanella psychropiezotolerans (Prokaryotes > Bacteria > other Gammaproteobacteria > Shewanella)
Projected from a reference pathway through KEGG orthologs, so not all of it need apply to this organism.
Only part of this genome's gene assignments is listed here.

Reactions
  Cyclohexane-1-carboxylate => trans-4-Hydroxycyclohexanecarboxylate. Cyclohexane-1-carboxylate + 2 Reduced ferredoxin + Oxygen + 2 H+ <=> trans-4-Hydroxycyclohexanecarboxylate + 2 Oxidized ferredoxin + H2O (R13327, EC 1.14.15.40). Catalysed by ferredoxin, 2Fe-2S: fdx (FM037_10620).
  3-Oxoadipyl-CoA => Succinyl-CoA + Acetyl-CoA. Succinyl-CoA + Acetyl-CoA <=> CoA + 3-Oxoadipyl-CoA (R00829, EC 2.3.1.16, 2.3.1.174). Catalysed by acetyl-CoA acyltransferase: fadA (FM037_00110), fadI (FM037_18600); 3-oxoadipyl-CoA thiolase: pcaF (FM037_08830).
  3-Hydroxypimeloyl-CoA => 3-Oxopimeloyl-CoA. 3-Hydroxypimeloyl-CoA + NAD+ <=> 3-Oxopimeloyl-CoA + NADH + H+ (R05305, EC 1.1.1.35). Catalysed by 3-hydroxyacyl-CoA dehydrogenase / enoyl-CoA hydratase / 3-hydroxybutyryl-CoA epimerase: fadJ (FM037_18595); 3-hydroxyacyl-CoA dehydrogenase / enoyl-CoA hydratase / 3-hydroxybutyryl-CoA epimerase / enoyl-CoA isomerase: fadB (FM037_00115).
  3-Oxopimeloyl-CoA => Glutaryl-CoA. 3-Oxopimeloyl-CoA + CoA <=> Glutaryl-CoA + Acetyl-CoA (R05586, EC 2.3.1.16). Catalysed by acetyl-CoA acyltransferase: fadA, fadI.
  Glutaryl-CoA => Crotonoyl-CoA. Glutaryl-CoA + Electron-transferring flavoprotein <=> Crotonoyl-CoA + Reduced electron-transferring flavoprotein + CO2 (R02488, EC 1.3.8.6). Catalysed by glutaryl-CoA dehydrogenase: FM037_22875.
  Crotonoyl-CoA => (S)-3-Hydroxybutanoyl-CoA. (S)-3-Hydroxybutanoyl-CoA <=> Crotonoyl-CoA + H2O (R03026, EC 4.2.1.17). Catalysed by 3-hydroxyacyl-CoA dehydrogenase / enoyl-CoA hydratase / 3-hydroxybutyryl-CoA epimerase: fadJ; 3-hydroxyacyl-CoA dehydrogenase / enoyl-CoA hydratase / 3-hydroxybutyryl-CoA epimerase / enoyl-CoA isomerase: fadB.
  Acetoacetyl-CoA => Acetyl-CoA. 2 Acetyl-CoA <=> CoA + Acetoacetyl-CoA (R00238, EC 2.3.1.16, 2.3.1.9). Catalysed by acetyl-CoA C-acetyltransferase: FM037_19765; acetyl-CoA acyltransferase: fadA, fadI.
  Glutaconyl-1-CoA => Crotonoyl-CoA. Glutaconyl-1-CoA <=> Crotonoyl-CoA + CO2 (R03028, EC 1.3.8.6, 7.2.4.5). Catalysed by carboxybiotin decarboxylase: FM037_07645.

Name of this pathway: Benzoate degradation - Shewanella psychropiezotolerans
KEGG pathway spsh00362
Class: Metabolism > Xenobiotics biodegradation and metabolism
